Thiamine metabolism - Micromonospora craniellae
KEGG pathway mcra00730
Organism: Micromonospora craniellae (Prokaryotes > Bacteria > Actinomycetota > Micromonospora)
Derived from the reference map by orthology, which does not show that the pathway is active here.
Class: Metabolism > Metabolism of cofactors and vitamins

## Thiamine biosynthesis, prokaryotes, AIR (+ DXP/glycine) => TMP/TPP (module M00895, partly present)
(1) Sulfur-carrier protein => Adenylyl-[sulfur-carrier protein]. Reaction R07459. No gene is listed for this step.
(2) Adenylyl-[sulfur-carrier protein] => Thiocarboxy-[sulfur-carrier protein]. Reaction R07461. No gene is listed for this step.
(3) New starting compound: Glycine => Iminoglycine. Glycine + Oxygen <=> Iminoglycine + Hydrogen peroxide (R07463, EC 1.4.3.19). Catalysed by glycine oxidase: thiO (ID554_19285).
(4) 1-Deoxy-D-xylulose 5-phosphate + Iminoglycine + Thiocarboxy-[sulfur-carrier protein] => 2-[(2R,5Z)-2-Carboxy-4-methylthiazol-5(2H)-ylidene]ethyl phosphate. 1-Deoxy-D-xylulose 5-phosphate + Iminoglycine + Thiocarboxy-[sulfur-carrier protein] <=> 2-[(2R,5Z)-2-Carboxy-4-methylthiazol-5(2H)-ylidene]ethyl phosphate + Sulfur-carrier protein + 2 H2O (R10247, EC 2.8.1.10). Catalysed by thiazole synthase: ID554_19295.
(5) 2-[(2R,5Z)-2-Carboxy-4-methylthiazol-5(2H)-ylidene]ethyl phosphate => 2-(2-Carboxy-4-methylthiazol-5-yl)ethyl phosphate. Reaction R09977. No gene is listed for this step.
(6) New starting compound: Aminoimidazole ribotide => 4-Amino-2-methyl-5-(phosphooxymethyl)pyrimidine. Aminoimidazole ribotide + S-Adenosyl-L-methionine <=> 4-Amino-2-methyl-5-(phosphooxymethyl)pyrimidine + 5'-Deoxyadenosine + L-Methionine + Formate + CO (R03472, EC 4.1.99.17). Catalysed by phosphomethylpyrimidine synthase: thiC (ID554_19310).
(7) 4-Amino-2-methyl-5-(phosphooxymethyl)pyrimidine => 4-Amino-5-hydroxymethyl-2-methylpyrimidine diphosphate. ATP + 4-Amino-2-methyl-5-(phosphooxymethyl)pyrimidine <=> ADP + 4-Amino-5-hydroxymethyl-2-methylpyrimidine diphosphate (R04509, EC 2.7.4.7). Catalysed by hydroxymethylpyrimidine/phosphomethylpyrimidine kinase: thiD (ID554_19305).
(8) 4-Amino-5-hydroxymethyl-2-methylpyrimidine diphosphate + 2-(2-Carboxy-4-methylthiazol-5-yl)ethyl phosphate => Thiamin monophosphate. 4-Amino-5-hydroxymethyl-2-methylpyrimidine diphosphate + 2-(2-Carboxy-4-methylthiazol-5-yl)ethyl phosphate <=> Thiamin monophosphate + Diphosphate + CO2 (R10712, EC 2.5.1.3). Catalysed by thiamine-phosphate pyrophosphorylase: ID554_19280, ID554_19300.
(9) Thiamin monophosphate => Thiamin diphosphate. ATP + Thiamin monophosphate <=> ADP + Thiamin diphosphate (R00617, EC 2.7.4.16). Catalysed by thiamine-monophosphate kinase: ID554_05190.

## Thiamine salvage pathway, HMP/HET => TMP (module M00899, partly present)
(1) 5-(2-Hydroxyethyl)-4-methylthiazole => 4-Methyl-5-(2-phosphooxyethyl)thiazole. Reaction R04448. No gene is listed for this step.
(2) New starting compound: 4-Amino-5-hydroxymethyl-2-methylpyrimidine => 4-Amino-2-methyl-5-(phosphooxymethyl)pyrimidine. ATP + 4-Amino-5-hydroxymethyl-2-methylpyrimidine <=> ADP + 4-Amino-2-methyl-5-(phosphooxymethyl)pyrimidine (R03471, EC 2.7.1.49). Catalysed by hydroxymethylpyrimidine/phosphomethylpyrimidine kinase: thiD.
(3) 4-Amino-2-methyl-5-(phosphooxymethyl)pyrimidine => 4-Amino-5-hydroxymethyl-2-methylpyrimidine diphosphate. Reaction R04509 (thiD), as in step 7 of module M00895.
(4) 4-Amino-5-hydroxymethyl-2-methylpyrimidine diphosphate + 4-Methyl-5-(2-phosphooxyethyl)thiazole => Thiamin monophosphate. 4-Amino-5-hydroxymethyl-2-methylpyrimidine diphosphate + 4-Methyl-5-(2-phosphooxyethyl)thiazole <=> Diphosphate + Thiamin monophosphate (R03223, EC 2.5.1.3). Catalysed by thiamine-phosphate pyrophosphorylase: ID554_19280, ID554_19300.

## Further reactions
- Thiamin monophosphate => Thiamine. Thiamin monophosphate + H2O <=> Thiamine + Orthophosphate (R02135, EC 3.1.3.100). Catalysed by ribosome biogenesis GTPase / thiamine phosphate phosphatase: rsgA (ID554_20200), rsgA (ID554_24555).
- Thiamin diphosphate => Thiamin monophosphate. Thiamin diphosphate + H2O <=> Thiamin monophosphate + Orthophosphate (R00615, EC 3.6.1.-). Catalysed by ribosome biogenesis GTPase / thiamine phosphate phosphatase: rsgA.
- Thiamin diphosphate => Thiamin triphosphate. Thiamin diphosphate + ADP <=> Thiamin triphosphate + AMP (R11319, EC 2.7.4.3). Catalysed by adenylate kinase: ID554_15360, ID554_19130.
- D-Glyceraldehyde 3-phosphate + Pyruvate => 1-Deoxy-D-xylulose 5-phosphate. Pyruvate + D-Glyceraldehyde 3-phosphate <=> 1-Deoxy-D-xylulose 5-phosphate + CO2 (R05636, EC 2.2.1.7). Catalysed by 1-deoxy-D-xylulose-5-phosphate synthase: ID554_04095.
- [Enzyme]-cysteine + L-Cysteine => [Enzyme]-S-sulfanylcysteine. [Enzyme]-cysteine + L-Cysteine <=> [Enzyme]-S-sulfanylcysteine + L-Alanine (R07460, EC 2.8.1.7). Catalysed by cysteine desulfurase: ID554_05590, ID554_23475.
